Organism: Sphingomonas panacisoli. Proteins placed by automatic annotation (unreviewed entries).

Sub-pathway: XMP from IMP
Step 1 of 1: IMP dehydrogenase (EC 1.1.1.205). Genes: guaB (FPZ24_08755, A0A5B8LIZ8)
  IMP + NAD(+) + H2O = XMP + NADH + H(+) [RHEA:11708]

Pathway: XMP biosynthesis via de novo pathway (purine metabolism) in Sphingomonas panacisoli.
